Organism: Beta vulgaris
Source: MapMan bin assignment (PLAZA 5.0)

Methyl-tetrahydrofolate-dependent synthase (2):
EL10Ac5g11755, EL10Ac7g16244

MapMan bin: Amino acid metabolism > biosynthesis > aspartate family > aspartate-derived amino acids > methionine > L-homocysteine S-methyltransferase activities
Identifier: 4.1.2.2.6.2
Parent bin: Amino acid metabolism > biosynthesis > aspartate family > aspartate-derived amino acids > methionine
Child terms with annotated genes: Amino acid metabolism > biosynthesis > aspartate family > aspartate-derived amino acids > methionine > L-homocysteine S-methyltransferase activities > methyl-tetrahydrofolate-dependent methionine synthase (2)
